Pathway: Chemical carcinogenesis - DNA adducts - Globicephala melas (long-finned pilot whale)
KEGG pathway gmf05204
Organism: Globicephala melas (long-finned pilot whale) (Eukaryotes > Animals > Mammals > Artiodactyla)
The steps and any description are KEGG's general ones. This genome's genes are matched to them by orthology.
Class: Human Diseases > Cancer: overview

It has been estimated that exposure to environmental chemical carcinogens may contribute significantly to the causation of a sizable fraction, perhaps a majority, of human cancers. Human carcinogens act through a variety of genotoxic and non-genotoxic mechanisms. Genotoxic carcinogens can attack biological macromolecules such as DNA and RNA either directly or indirectly through metabolism, resulting in the formation of adducts with these macromolecules. If DNA adducts escape cellular repair mechanisms and persist, they may lead to miscoding, resulting in permanent mutations. Mutations cause an undefined number of cell changes, translated into aberrant protein expression and in changes in cell cycle control.

## Genes
* 115865807: carbonyl reductase 1 [K00079; EC 1.1.1.184, 1.1.1.189, 1.1.1.197]
* 115841155: arylamine N-acetyltransferase [K00622; EC 2.3.1.5]
* 115858710: UDP-glucuronosyltransferase 1A3-like isoform X1 [K00699; EC 2.4.1.17]
* EPHX1 (115859455): microsomal epoxide hydrolase [K01253; EC 3.3.2.9]
* HPGDS (115858084): prostaglandin-H2 D-isomerase / glutathione transferase [K04097; EC 5.3.99.2, 2.5.1.18]
* CYP1A1 (115862800): cytochrome P450 family 1 subfamily A1 [K07408; EC 1.14.14.1]
* CYP1A2 (115862937): cytochrome P450 family 1 subfamily A2 [K07409; EC 1.14.14.1]
* CYP1B1 (115854110): cytochrome P450 family 1 subfamily B1 [K07410; EC 1.14.14.1]
* 115857893: cytochrome P450 family 2 subfamily C [K07413; EC 1.14.14.1]
* CYP2E1 (115839785): cytochrome P450 family 2 subfamily E1 [K07415; EC 1.14.14.-]
* 115850558: cytochrome P450 family 3 subfamily A [K07424; EC 1.14.14.1]
* 115849713: bile-salt sulfotransferase [K11822; EC 2.8.2.14]
* PTGS2 (115861843): prostaglandin-endoperoxide synthase 2 [K11987; EC 1.14.99.1]
* GSTK1 (115851789): glutathione S-transferase kappa 1 [K13299; EC 2.5.1.18]
* HSD11B1 (115861794): corticosteroid 11-beta-dehydrogenase isozyme 1 [K15680; EC 1.1.1.146]
* HSD11B1L (115865072): corticosteroid 11-beta-dehydrogenase isozyme 1 [K15680; EC 1.1.1.146]
